MapMan bin: Protein homeostasis > ubiquitin-proteasome system > ubiquitin-fold protein conjugation > MUB conjugation > ubiquitin-fold protein (MUB)
Species: Malus domestica
Database: MapMan bin assignment (PLAZA 5.0)
Identifier: 19.2.2.5.1
Parent bin: Protein homeostasis > ubiquitin-proteasome system > ubiquitin-fold protein conjugation > MUB conjugation

Genes assigned to this bin (14):
- MD05G1299800
- MD09G1007300
- MD11G1299700
- MD09G1061800
- MD06G1136800
- MD03G1233500
- MD17G1011200
- MD08G1176300
- MD03G1277800
- MD08G1212700
- MD14G1151600
- MD06G1168300
- MD15G1362100
- MD03G1093600
